Carbohydrate-active enzymes of one genome, by CAZy family (locus or protein name [GenBank protein]).
Glycoside Hydrolases (GH) in 48 proteins; GlycosylTransferases (GT) in 43 proteins; Carbohydrate Esterases (CE) in 5 proteins; Carbohydrate-Binding Modules (CBM) in 8 proteins

GH1
  G6Z93_05350 (AscB) [QIF17543.1]
  G6Z93_00190 [QIF16574.1]
  G6Z93_22895 (BglB) [QIF20770.1]
  G6Z93_04265 (BglA) [QIF17339.1]
GH2
  G6Z93_03305 (EbgA) [QIF17160.1]
  G6Z93_17275 (LacZ) [QIF19753.1]
  G6Z93_10655 (UidA) [QIF18522.1]
GH3
  G6Z93_13175 (NagZ) [QIF18985.1]
  G6Z93_08085 (BglX) [QIF18052.1]
GH4
  G6Z93_10055 (CelF) [QIF18410.1]
  G6Z93_00080 [QIF16555.1]
  G6Z93_20805 (MelA) [QIF20394.1]
GH8
  G6Z93_00995 (BcsZ) [QIF16725.1]
GH13
  G6Z93_20190 (TreC) [QIF20279.1]
  G6Z93_12175 [QIF18802.1]
  G6Z93_09075 (AmyA) [QIF18227.1]
  G6Z93_00745 (MalS) [QIF16679.1]
GH23
  G6Z93_12830 (EmtA) [QIF18918.1]
  G6Z93_03920 (MltC) [QIF20821.1]
  G6Z93_19390 (SltY) [QIF20136.1]
  G6Z93_06080 (MltF) [QIF17671.1]
GH23+CBM50+CBM50
  G6Z93_18275 (MltD) [QIF19932.1]
GH24
  G6Z93_11850 [QIF18744.1]
GH25
  G6Z93_08240 [QIF18082.1]
GH31
  G6Z93_22110 (YihQ) [QIF20632.1]
  G6Z93_00315 (YicI) [QIF16595.1]
  G6Z93_14710 [QIF19274.1]
GH32
  G6Z93_07030 [QIF17849.1]
GH37
  G6Z93_12780 [QIF18909.1]
  G6Z93_01055 (TreF) [QIF16737.1]
GH63
  G6Z93_03285 (YgjK) [QIF17156.1]
GH65
  G6Z93_12140 (YcjT) [QIF18795.1]
GH73
  G6Z93_13300 (FlgJ) [QIF19010.1]
GH77
  G6Z93_01765 (MalQ) [QIF16871.1]
GH102
  G6Z93_04820 (MltA) [QIF17439.1]
GH103
  G6Z93_05425 (MltB) [QIF17557.1]
GH104
  G6Z93_15085 [QIF19345.1]
  G6Z93_17835 [QIF19852.1]
GH127
  G6Z93_00670 [QIF16664.1]
GH186
  G6Z93_13455 (MdoG) [QIF20908.1]
  G6Z93_11475 (OpgD) [QIF18674.1]
GHnc
  G6Z93_00750 [QIF16680.1]
  G6Z93_04620 [QIF17404.1]
  G6Z93_13225 (YceG) [QIF18995.1]
GT2
  G6Z93_00985 (BcsA) [QIF16723.1]
  G6Z93_01400 [QIF16800.1]
  G6Z93_00510 (WaaH) [QIF16633.1]
  G6Z93_00470 [QIF16625.1]
  G6Z93_13450 (MdoH) [QIF19038.1]
  G6Z93_08570 [QIF18142.1]
  G6Z93_08575 [QIF20857.1]
  G6Z93_08475 (WcaE) [QIF18124.1]
  G6Z93_08590 [QIF18145.1]
  G6Z93_13690 (PgaC) [QIF19082.1]
  G6Z93_14970 [QIF19325.1]
  G6Z93_07500 (ArnC) [QIF17941.1]
  G6Z93_08455 (WcaA) [QIF18120.1]
GT4
  G6Z93_08500 (WcaI) [QIF18128.1]
  G6Z93_08465 (WcaC) [QIF18122.1]
  G6Z93_08530 (WcaL) [QIF18134.1]
  G6Z93_00440 [QIF16619.1]
GT5
  G6Z93_01685 (GlgA) [QIF16856.1]
GT8
  G6Z93_00450 (WaaO) [QIF16621.1]
  G6Z93_00465 [QIF16624.1]
  G6Z93_00455 [QIF16622.1]
GT9
  G6Z93_00485 (RfaF) [QIF16628.1]
  G6Z93_00435 (RfaQ) [QIF16618.1]
  G6Z93_00480 (RfaC) [QIF16627.1]
GT19
  G6Z93_18425 (LpxB) [QIF19955.1]
GT20
  G6Z93_09235 (OtsA) [QIF18254.1]
GT26
  G6Z93_22535 (RffM) [QIF20706.1]
GT28
  G6Z93_18870 (MurG) [QIF20040.1]
GT30
  G6Z93_00430 (WaaA) [QIF16617.1]
GT35
  G6Z93_01760 (MalP) [QIF16870.1]
  G6Z93_01690 (GlgP) [QIF16857.1]
GT51
  G6Z93_18585 (MrcB) [QIF19985.1]
  G6Z93_06275 (PbpC) [QIF17710.1]
  G6Z93_02655 (MtgA) [QIF17037.1]
  G6Z93_01865 (MrcA) [QIF16891.1]
GT56
  G6Z93_22545 (RffT) [QIF20708.1]
GT83
  G6Z93_07485 (ArnT) [QIF17938.1]
GT119
  G6Z93_15965 (MrdB) [QIF19499.1]
  G6Z93_18875 (FtsW) [QIF20041.1]
GT120
  G6Z93_22540 (WzyE) [QIF20707.1]
GT121
  G6Z93_00475 [QIF16626.1]
GT126
  G6Z93_08580 (WzY) [QIF18143.1]
GTnc
  G6Z93_16295 (NrfB) [QIF19563.1]
CE4+GH153
  G6Z93_13685 (PgaB) [QIF19081.1]
CE8
  G6Z93_15295 [QIF19384.1]
CE9
  G6Z93_15775 (NagA) [QIF19469.1]
  G6Z93_03025 (NagA) [QIF17107.1]
CE11
  G6Z93_18840 (LpxC) [QIF20034.1]
CBM34+GH13
  G6Z93_16990 (MalZ) [QIF19698.1]
CBM48+GH13
  G6Z93_01670 (GlgB) [QIF16853.1]
  G6Z93_01675 (GlgX) [QIF16854.1]
CBM50
  G6Z93_09430 (MepM) [QIF18290.1]
  G6Z93_05190 (NlpD) [QIF17511.1]
  G6Z93_05605 (KbP) [QIF17588.1]
  G6Z93_04450 [QIF17373.1]

The entry described above is Escherichia coli PapM-32-1.